Methionine biosynthesis in Azospirillum brasilense Sp 7

Genome GCF_001315015.1 (Alphaproteobacteria); 8 of 10 orthologous groups present.

- ThrA, Homoserine dehydrogenase (COG0460; EC 1.1.1.3): AMK58_RS06780 (WP_059398752.1, 435 aa)
  (1) L-homoserine + NAD(+) = L-aspartate 4-semialdehyde + NADH + H(+). (2) L-homoserine + NADP(+) = L-aspartate 4-semialdehyde + NADPH + H(+)
- MetA, Homoserine O-succinyltransferase (COG1897; EC 2.3.1.46): AMK58_RS02625 (WP_059398582.1, 315 aa)
  L-homoserine + succinyl-CoA = O-succinyl-L-homoserine + CoA
- MetC, Cystathionine gamma-synthase (COG0626; EC 2.5.1.48): AMK58_RS00040 (WP_035670579.1, 402 aa), AMK58_RS07655 (WP_035673799.1, 392 aa), AMK58_RS27865 (WP_035683404.1, 394 aa)
  O-succinyl-L-homoserine + L-cysteine = L,L-cystathionine + succinate + H(+)
- MET2, Homoserine O-acetyltransferase (COG2021; EC 2.3.1.31): AMK58_RS17470 (WP_059399234.1, 398 aa), AMK58_RS19185 (WP_035678759.1, 383 aa)
  L-homoserine + acetyl-CoA = O-acetyl-L-homoserine + CoA
- MET17, O-acetylhomoserine sulfhydrylase (COG2873; EC 2.5.1.49): AMK58_RS06705 (WP_035673256.1, 429 aa), AMK58_RS10275 (WP_035675027.1, 436 aa)
  O-acetyl-L-homoserine + methanethiol = L-methionine + acetate + H(+)
- MetH1, Methionine synthase I (cobalamin-dependent), methyltransferase domain (COG0646; EC 2.1.1.13): AMK58_RS08800 (WP_035674300.1, 1163 aa)
  (6S)-5-methyl-5,6,7,8-tetrahydrofolate + L-homocysteine = (6S)-5,6,7,8-tetrahydrofolate + L-methionine
- MetH2, Methionine synthase I, cobalamin-binding domain (COG1410; EC 2.1.1.13): AMK58_RS08800 (WP_035674300.1, 1163 aa)
  (6S)-5-methyl-5,6,7,8-tetrahydrofolate + L-homocysteine = (6S)-5,6,7,8-tetrahydrofolate + L-methionine
- MetK, S-adenosylmethionine synthetase (COG0192; EC 2.5.1.6): AMK58_RS00730 (WP_035670145.1, 389 aa)
  L-methionine + ATP + H2O = S-adenosyl-L-methionine + phosphate + diphosphate
Not found in this genome: MetE (COG0620), MetK2 (COG1812)
